DTDP-L-rhamnose biosynthesis in Gilliamella intestini

Class: Carbohydrate biosynthesis. Proteins placed by automatic annotation (unreviewed entries).

Member: dTDP-4-dehydrorhamnose 3,5-epimerase (EC 5.1.3.13). Genes: GA0061080_100427 (A0A1C3ZD05)
  dTDP-4-dehydro-6-deoxy-alpha-D-glucose = dTDP-4-dehydro-beta-L-rhamnose [RHEA:16969]
Member: dTDP-4-dehydrorhamnose reductase (EC 1.1.1.133). Genes: GA0061080_100426 (A0A1C3ZCV9)
  dTDP-beta-L-rhamnose + NADP(+) = dTDP-4-dehydro-beta-L-rhamnose + NADPH + H(+) [RHEA:21796]
